# Endocrine resistance - Hipposideros armiger (great roundleaf bat)
KEGG pathway hai01522
Organism: Hipposideros armiger (great roundleaf bat) (Eukaryotes > Animals > Mammals > Chiroptera)
The steps and any description are KEGG's general ones. This genome's genes are matched to them by orthology.
Class: Human Diseases > Drug resistance: antineoplastic

Interactions and regulation (reference wiring, genes placed by orthology):
  Endoxifen inhibits ESR1/ESR2.
  Fulvestrant (JAN/USP/INN) inhibits ESR1/ESR2.
  Estradiol-17beta has lost its interaction with ESR1/ESR2.
  ESR1/ESR2 binds NCOA3 group (NCOA3, MED1, CARM1, 109384474 [CARM1]).
  Estradiol-17beta activates GPER1.
  GPER1 activates 109380071 [GNAS]/109380072 [GNAS].
  109380071 [GNAS]/109380072 [GNAS] activates SRC and ADCY1 group (ADCY1, ADCY2, ADCY3, ADCY4, ADCY5, ADCY6, ADCY7, ADCY8, ADCY9).
  SRC activates MMP2/MMP9.
  MMP2/MMP9 activates HBEGF.
  HBEGF activates HBEGF.
  HBEGF activates EGFR.
  EGFR activates SHC1 group (SHC1, SHC2, SHC3, SHC4) and PIK3CA group (PIK3CA, PIK3CD, PIK3CB, PIK3R3, PIK3R2, PIK3R1).
  SHC1 group activates GRB2.
  GRB2 activates SOS2/SOS1.
  SOS2/SOS1 activates HRAS group (HRAS, KRAS, NRAS, 109385150 [HRAS]).
  HRAS group activates ARAF/BRAF/RAF1.
  ARAF/BRAF/RAF1 activates MAP2K1/MAP2K2 by phosphorylation.
  MAP2K1/MAP2K2 activates MAPK3/MAPK1 by phosphorylation.
  MAPK3/MAPK1 activates JUN/109371257 [JUN] and FOS by phosphorylation.
  PIK3CA group indirectly activates AKT2 group (AKT2, AKT1, AKT3, 109385878 [AKT]).
  AKT2 group indirectly activates MTOR.
  MTOR activates RPS6KB1/RPS6KB2.
  RPS6KB1/RPS6KB2 activates NCOA3 group, ESR1/ESR2 and FOS group (FOS, JUN, SP1, 109371257 [JUN]) by phosphorylation.
  NCOA3 group binds FOS group.
  ADCY1 group activates 3',5'-Cyclic AMP.
  3',5'-Cyclic AMP activates PRKACB/PRKACA.
  PRKACB/PRKACA inhibits ARAF/BRAF/RAF1 by phosphorylation.
  PRKACB/PRKACA activates ESR1/ESR2, NCOA3 group, FOS group and RPS6KB1/RPS6KB2 by phosphorylation.
  ESR1/ESR2 binds 109382177 [NCOR1].
  IGF1 activates IGF1R.
  IGF1R activates SHC1 group and PIK3CA group.
  GPER1 binds PTK2 and SRC.
  PTK2 binds SRC.
  PTK2 activates PIK3CA group.
  Tamoxifen (INN) activates GPER1.
  ERBB2 activates SHC1 group and PIK3CA group.
  NCOA3 group binds SRC.
  SRC activates ESR1/ESR2, NCOA3 group and FOS group by phosphorylation.
  MAPK14 group (MAPK14, MAPK13, MAPK12, MAPK11) activates ESR1/ESR2, NCOA3 group and FOS group by phosphorylation.
  JAG1/JAG2 activates NOTCH1 group (NOTCH1, NOTCH2, NOTCH3, NOTCH4).
  BCL2 inhibits BAX, BAD and BIK.
  MAPK8/MAPK9/109377948 [JNK] activates ESR1/ESR2, NCOA3 group and FOS group by phosphorylation.
  MDM2 inhibits TP53.
  TP53 activates 109374675 [CDKN2A], CDKN2C, CDKN1A and CDKN1B.
  CDKN1A inhibits CDK4.
  CDK4 inhibits RB1.
  RB1 inhibits E2F1/E2F2/E2F3.
  109374675 [CDKN2A] inhibits CDK4.
  CDKN1B inhibits CDK4.
  CDKN2C inhibits CDK4.
  CCND1 activates CDK4.
  DLL4/DLL1/DLL3 activates NOTCH1 group.

Genes:
  PIK3CA (109372681): phosphatidylinositol 4,5-bisphosphate 3-kinase catalytic subunit alpha isoform isoform X1 [K00922; EC 2.7.1.153]
  PIK3CD (109381238): phosphatidylinositol 4,5-bisphosphate 3-kinase catalytic subunit delta isoform [K00922; EC 2.7.1.153]
  PIK3CB (109394108): phosphatidylinositol 4,5-bisphosphate 3-kinase catalytic subunit beta isoform [K00922; EC 2.7.1.153]
  MMP2 (109383663): 72 kDa type IV collagenase [K01398; EC 3.4.24.24]
  MMP9 (109379910): matrix metalloproteinase-9 [K01403; EC 3.4.24.35]
  CDK4 (109390747): cyclin-dependent kinase 4 isoform X1 [K02089; EC 2.7.11.22]
  BAD (109384256): bcl2-associated agonist of cell death [K02158]
  BAX (109391068): apoptosis regulator BAX [K02159]
  BCL2 (109390784): apoptosis regulator Bcl-2 isoform X1 [K02161]
  NOTCH1 (109381350): neurogenic locus notch homolog protein 1 [K02599]
  PIK3R3 (109373811): phosphatidylinositol 3-kinase regulatory subunit gamma isoform X1 [K02649]
  PIK3R2 (109382484): phosphatidylinositol 3-kinase regulatory subunit beta [K02649]
  PIK3R1 (109395865): phosphatidylinositol 3-kinase regulatory subunit alpha isoform X1 [K02649]
  HRAS (109375639): GTPase HRas isoform X1 [K02833]
  109385150: GTPase HRas-like [K02833]
  SOS2 (109375221): son of sevenless homolog 2 [K03099]
  SOS1 (109385471): son of sevenless homolog 1 isoform X1 [K03099]
  GPER1 (109380192): G-protein coupled estrogen receptor 1 [K04246]
  PRKACB (109385440): cAMP-dependent protein kinase catalytic subunit beta isoform X1 [K04345; EC 2.7.11.11]
  PRKACA (109394225): cAMP-dependent protein kinase catalytic subunit alpha isoform X1 [K04345; EC 2.7.11.11]
  EGFR (109388365): epidermal growth factor receptor isoform X1 [K04361; EC 2.7.10.1]
  GRB2 (109383688): growth factor receptor-bound protein 2 isoform X1 [K04364]
  BRAF (109395605): serine/threonine-protein kinase B-raf isoform X1 [K04365; EC 2.7.11.1]
  RAF1 (109384548): RAF proto-oncogene serine/threonine-protein kinase isoform X1 [K04366; EC 2.7.11.1]
  MAP2K1 (109385252): dual specificity mitogen-activated protein kinase kinase 1 isoform X1 [K04368; EC 2.7.12.2]
  MAP2K2 (109388626): dual specificity mitogen-activated protein kinase kinase 2 [K04369; EC 2.7.12.2]
  MAPK3 (109385803): mitogen-activated protein kinase 3 isoform X1 [K04371; EC 2.7.11.24]
  MAPK1 (109394900): mitogen-activated protein kinase 1 [K04371; EC 2.7.11.24]
  FOS (109381526): proto-oncogene c-Fos [K04379]
  109377948: mitogen-activated protein kinase 10 [K04440; EC 2.7.11.24]
  MAPK8 (109392215): mitogen-activated protein kinase 8 isoform X1 [K04440; EC 2.7.11.24]
  MAPK9 (109392748): mitogen-activated protein kinase 9 [K04440; EC 2.7.11.24]
  MAPK14 (109395979): mitogen-activated protein kinase 14 isoform X1 [K04441; EC 2.7.11.24]
  MAPK13 (109395980): mitogen-activated protein kinase 13 isoform X1 [K04441; EC 2.7.11.24]
  MAPK12 (109396629): mitogen-activated protein kinase 12 isoform X1 [K04441; EC 2.7.11.24]
  MAPK11 (109396630): mitogen-activated protein kinase 11 isoform X1 [K04441; EC 2.7.11.24]
  JUN (109371251): transcription factor AP-1 [K04448]
  109371257: transcription factor AP-1 [K04448]
  TP53 (109394672): cellular tumor antigen p53 isoform X1 [K04451]
  AKT2 (109374859): RAC-beta serine/threonine-protein kinase [K04456; EC 2.7.11.1]
  AKT1 (109381083): RAC-alpha serine/threonine-protein kinase [K04456; EC 2.7.11.1]
  AKT3 (109385353): RAC-gamma serine/threonine-protein kinase isoform X1 [K04456; EC 2.7.11.1]
  109385878: RAC-beta serine/threonine-protein kinase-like isoform X1 [K04456; EC 2.7.11.1]
  CCND1 (109389297): G1/S-specific cyclin-D1 isoform X1 [K04503]
  109380071: guanine nucleotide-binding protein G(s) subunit alpha isoforms XLas isoform X1 [K04632]
  109380072: neuroendocrine secretory protein 55 [K04632]
  109382177: nuclear receptor corepressor 1 [K04650]
  SP1 (109391846): transcription factor Sp1 [K04684]
  RPS6KB1 (109379764): ribosomal protein S6 kinase beta-1 isoform X1 [K04688; EC 2.7.11.1]
  RPS6KB2 (109384219): ribosomal protein S6 kinase beta-2 isoform X1 [K04688; EC 2.7.11.1]
  ERBB2 (109380800): receptor tyrosine-protein kinase erbB-2 isoform X1 [K05083; EC 2.7.10.1]
  IGF1R (109380372): insulin-like growth factor 1 receptor [K05087; EC 2.7.10.1]
  IGF1 (109387785): insulin-like growth factor I isoform X1 [K05459]
  ABCB11 (109390302): bile salt export pump [K05664]
  SRC (109377191): proto-oncogene tyrosine-protein kinase Src isoform X1 [K05704; EC 2.7.10.2]
  PTK2 (109390857): focal adhesion kinase 1 isoform X1 [K05725; EC 2.7.10.2]
  109384474: histone-arginine methyltransferase CARM1-like isoform X1 [K05931; EC 2.1.1.319]
  CARM1 (109391633): histone-arginine methyltransferase CARM1 isoform X1 [K05931; EC 2.1.1.319]
  DLL4 (109383961): delta-like protein 4 [K06051]
  DLL1 (109391679): delta-like protein 1 [K06051]
  DLL3 (109395346): delta-like protein 3 [K06051]
  JAG1 (109378995): protein jagged-1 [K06052]
  SHC1 (109393422): SHC-transforming protein 1 isoform X1 [K06279]
  RB1 (109387138): retinoblastoma-associated protein [K06618]
  E2F3 (109381623): transcription factor E2F3 isoform X1 [K06620]
  109374675: cyclin-dependent kinase inhibitor 2A [K06621]
  CDKN2C (109390269): cyclin-dependent kinase 4 inhibitor C isoform X1 [K06622]
  CDKN1B (109383166): cyclin-dependent kinase inhibitor 1B [K06624]
  CDKN1A (109395991): cyclin-dependent kinase inhibitor 1 [K06625]
  MDM2 (109381699): E3 ubiquitin-protein ligase Mdm2 [K06643; EC 2.3.2.27]
  MTOR (109381262): serine/threonine-protein kinase mTOR [K07203; EC 2.7.11.1]
  KRAS (109389264): GTPase KRas isoform X1 [K07827]
  NRAS (109377015): GTPase NRas [K07828]
  ADCY1 (109373011): adenylate cyclase type 1 [K08041; EC 4.6.1.1]
  ADCY2 (109375976): adenylate cyclase type 2 [K08042; EC 4.6.1.1]
  ADCY3 (109385186): adenylate cyclase type 3 isoform X1 [K08043; EC 4.6.1.1]
  ADCY4 (109393593): adenylate cyclase type 4 [K08044; EC 4.6.1.1]
  ADCY5 (109387200): adenylate cyclase type 5 [K08045; EC 4.6.1.1]
  ADCY6 (109393238): adenylate cyclase type 6 isoform X1 [K08046; EC 4.6.1.1]
  ADCY7 (109383261): adenylate cyclase type 7 isoform X1 [K08047; EC 4.6.1.1]
  ADCY8 (109372359): adenylate cyclase type 8 [K08048; EC 4.6.1.1]
  ADCY9 (109392133): adenylate cyclase type 9 [K08049; EC 4.6.1.1]
  HBEGF (109392466): proheparin-binding EGF-like growth factor isoform X1 [K08523]
  ESR1 (109380859): estrogen receptor isoform X1 [K08550]
  ESR2 (109376252): estrogen receptor beta isoform X1 [K08551]
  ARAF (109376563): serine/threonine-protein kinase A-Raf [K08845; EC 2.7.11.1]
  E2F2 (109386699): transcription factor E2F2 isoform X1 [K09389]
  NCOA3 (109379939): nuclear receptor coactivator 3 [K11256; EC 2.3.1.48]
  MED1 (109380816): mediator of RNA polymerase II transcription subunit 1 [K15144]
  SHC2 (109390676): SHC-transforming protein 2 isoform X1 [K17447]
  SHC3 (109376923): SHC-transforming protein 3 [K17448]
  SHC4 (109394486): SHC-transforming protein 4 isoform X1 [K17449]
  E2F1 (109377242): transcription factor E2F1 [K17454]
  BIK (109371473): Bcl-2-interacting killer [K18452]
  NOTCH2 (109389880): neurogenic locus notch homolog protein 2 [K20994]
  NOTCH3 (109376063): neurogenic locus notch homolog protein 3 [K20995]
  NOTCH4 (109373115): neurogenic locus notch homolog protein 4 [K20996]
  JAG2 (109381012): jagged-2 [K21635]
